Organism: Novilysobacter ciconiae. Proteins placed by automatic annotation (unreviewed entries).

Sub-pathway: 2-hydroxy-3-oxobutyl phosphate from D-ribulose 5-phosphate
Step 1 of 1: 3,4-dihydroxy-2-butanone-4-phosphate synthase (EC 4.1.99.12). Genes: ribB (INQ41_02275, A0A7S6UGK1)
  D-ribulose 5-phosphate = (2S)-2-hydroxy-3-oxobutyl phosphate + formate + H(+) [RHEA:18457]

Sub-pathway: 5-amino-6-(D-ribitylamino)uracil from GTP
Step 1 of 4: GTP cyclohydrolase II (EC 3.5.4.25). Genes: ribA (INQ41_12570, A0A7S6UFQ4)
  GTP + 4 H2O = 2,5-diamino-6-hydroxy-4-(5-phosphoribosylamino)-pyrimidine + formate + 2 phosphate + 3 H(+) [RHEA:23704]
Step 2 of 4: diaminohydroxyphosphoribosylaminopyrimidine deaminase (EC 3.5.4.26); 5-amino-6-(5-phosphoribosylamino)uracil reductase (EC 1.1.1.193). Genes: ribD (INQ41_02255, A0A7S6UGL1)
  2,5-diamino-6-hydroxy-4-(5-phosphoribosylamino)-pyrimidine + H2O + H(+) = 5-amino-6-(5-phospho-D-ribosylamino)uracil + NH4(+) [RHEA:21868]
  5-amino-6-(5-phospho-D-ribitylamino)uracil + NADP(+) = 5-amino-6-(5-phospho-D-ribosylamino)uracil + NADPH + H(+) [RHEA:17845]

Sub-pathway: riboflavin from 2-hydroxy-3-oxobutyl phosphate and 5-amino-6-(D-ribitylamino)uracil
Step 1 of 2: 6,7-dimethyl-8-ribityllumazine synthase (EC 2.5.1.78). Genes: ribH (INQ41_02280, A0A7S6UGK8)
  (2S)-2-hydroxy-3-oxobutyl phosphate + 5-amino-6-(D-ribitylamino)uracil = 6,7-dimethyl-8-(1-D-ribityl)lumazine + phosphate + 2 H2O + H(+) [RHEA:26152]

Pathway: riboflavin biosynthesis (cofactor biosynthesis) in Novilysobacter ciconiae.
